Selenocompound metabolism in unclassified Clostridiales 5 (metagenomic species pangenome msp_0453)
Subsystem of Gut microbiome atlas model msp_0453, a genome-scale metabolic model of unclassified Clostridiales 5 (metagenomic species pangenome msp_0453). It holds 4 reactions.
The model file names no subsystems; reactions are grouped by the subsystem or pathway that their identifiers have in BiGG, VMH, KEGG or MetaCyc, so a group may be only a fragment of its pathway.

1. Selenomethionine methanethiol-lyase (deaminating), EC 4.4.1.11
   H2O + Selenomethionine ⇌ NH3 + 2-Oxobutyrate + Methaneselenol  (cytosol)

2. Selenocystathionine L-homocysteine-lyase (deaminating), EC 4.4.1.8
   H2O + Selenocystathionine → NH3 + Pyruvate + Selenohomocysteine  (cytosol)

3. Hydrogen selenide:NADP+ oxidoreductase, EC 1.8.1.-
   3 NADPH + 3 H+ + Selenite → 3 H2O + 3 NADP + Selenide  (cytosol)

4. ATP:selenide, water phosphotransferase, EC 2.7.9.3
   H2O + ATP + Selenide ⇌ Phosphate + AMP + 2 H+ + Selenophosphate  (cytosol)